Pathway: Nucleotide excision repair - Thermoplasma volcanium
KEGG pathway tvo03420
Organism: Thermoplasma volcanium (Prokaryotes > Archaea > Thermoplasmatota > Thermoplasma)
Derived from the reference map by orthology, which does not show that the pathway is active here.
Class: Genetic Information Processing > Replication and repair

[Genes]
  TVG0754205: rep helicase single-stranded DNA-dependent ATPase [K03657; EC 5.6.2.4]
  TVG0012073: DNA repair helicase [K10844; EC 5.6.2.3]
  TVG1118724: replication protein PCNA [K04802]
  TVG1298537: DNA ligase [K10747; EC 6.5.1.1, 6.5.1.6, 6.5.1.7]
